Pyruvate fermentation to lactate in Pyrenophora teres f. teres 0-1

Class: Fermentation. Proteins placed by automatic annotation (unreviewed entries).

Sub-pathway: (S)-lactate from pyruvate
Step 1 of 1: L-lactate dehydrogenase (EC 1.1.1.27). Genes: PTT_03427 (E3RDY9)
  (S)-lactate + NAD(+) = pyruvate + NADH + H(+) [RHEA:23444]
